AMP biosynthesis via salvage pathway in Bradyrhizobium lablabi

Class: Purine metabolism. Proteins placed by automatic annotation (unreviewed entries).

Sub-pathway: AMP from ADP
Step 1 of 1: adenylate kinase (EC 2.7.4.3). Genes: adk (CQ14_07555, A0A0R3MPC7), adk (CQ14_10250, A0A0R3MZ68), adk (SAMN05444159_6778, A0A1M7DD25)
  AMP + ATP = 2 ADP [RHEA:12973]

Sub-pathway: AMP from adenine
Step 1 of 1: adenine phosphoribosyltransferase (EC 2.4.2.7). Genes: apt (CQ14_31645, A0A0R3MDB1), apt (SAMN05444159_5616, A0A1M6ZPW3)
  AMP + diphosphate = 5-phospho-alpha-D-ribose 1-diphosphate + adenine [RHEA:16609]
